Pathway: Pentose and glucuronate interconversions - Mycoplasmopsis meleagridis
KEGG pathway mmel00040
Organism: Mycoplasmopsis meleagridis (Prokaryotes > Bacteria > Mycoplasmatota > Mycoplasmopsis)
Projected from a reference pathway through KEGG orthologs, so not all of it need apply to this organism.
Only part of this genome's gene assignments is listed here.
Class: Metabolism > Carbohydrate metabolism

## Reactions
D-Ribulose 5-phosphate <=> D-Xylulose 5-phosphate (R01529, EC 5.1.3.1). Catalysed by ribulose-phosphate 3-epimerase: rpe (NCTC10153_00548).
